EMBL GEMs Pseudomonas anguilliseptica DSM 12111: Threonine and Lysine Metabolism
Organism: Pseudomonas anguilliseptica DSM 12111
13 reactions and 16 genes.
The model file names no subsystems; reactions are grouped by the subsystem or pathway that their identifiers have in BiGG, VMH, KEGG or MetaCyc, so a group may be only a fragment of its pathway.

reaction | equation | compartment | EC | gene rule | PMID
ASAD: Aspartate-semialdehyde dehydrogenase | L-Aspartate 4-semialdehyde + Nicotinamide adenine dinucleotide phosphate + Phosphate <-> 4-Phospho-L-aspartate + H+ + Nicotinamide adenine dinucleotide phosphate - reduced | cytosol | 1.2.1.11 | WP_090384387.1 | -
ASPK: Aspartate kinase | L-Aspartate + ATP <-> 4-Phospho-L-aspartate + ADP | cytosol | 2.7.2.4 | WP_090382926.1 | -
ATHRDHr: L-allo-threonine dehydrogenase | L-Allo-threonine + Nicotinamide adenine dinucleotide phosphate <-> L-2-Amino-3-oxobutanoate + H+ + Nicotinamide adenine dinucleotide phosphate - reduced | cytosol | 1.1.1.381 | WP_090376532.1 | -
DHDPS: Dihydrodipicolinate synthase | L-Aspartate 4-semialdehyde + Pyruvate -> 2,3-Dihydrodipicolinate + H+ + 2 H2O | cytosol | - | WP_090377864.1 or WP_090385344.1 | -
DHDPRy: Dihydrodipicolinate reductase (NADPH) | 2,3-Dihydrodipicolinate + H+ + Nicotinamide adenine dinucleotide phosphate - reduced -> Nicotinamide adenine dinucleotide phosphate + 2,3,4,5-Tetrahydrodipicolinate | cytosol | 1.3.1.26 | WP_090375860.1 | -
THDPS: Tetrahydrodipicolinate succinylase | H2O + Succinyl-CoA + 2,3,4,5-Tetrahydrodipicolinate -> Coenzyme A + N-Succinyl-2-L-amino-6-oxoheptanedioate | cytosol | 2.3.1.117 | WP_090383198.1 or WP_090387866.1 | -
SDPTA: Succinyldiaminopimelate transaminase | 2-Oxoglutarate + N-Succinyl-LL-2,6-diaminoheptanedioate <-> L-Glutamate + N-Succinyl-2-L-amino-6-oxoheptanedioate | cytosol | 2.6.1.17 | WP_090383209.1 | -
HSK: Homoserine kinase | ATP + L-Homoserine -> ADP + H+ + O-Phospho-L-homoserine | cytosol | 2.7.1.39 | WP_090378988.1 | -
THRS: Threonine synthase | H2O + O-Phospho-L-homoserine -> Phosphate + L-Threonine | cytosol | 4.2.3.1 | WP_090387910.1 | -
SDPDS: Succinyl-diaminopimelate desuccinylase | H2O + N-Succinyl-LL-2,6-diaminoheptanedioate -> LL-2,6-Diaminoheptanedioate + Succinate | cytosol | 3.5.1.18 | WP_090378177.1 or WP_090383165.1 | -
DAPE: Diaminopimelate epimerase | LL-2,6-Diaminoheptanedioate <-> Meso-2,6-Diaminoheptanedioate | cytosol | 5.1.1.7 | WP_090378104.1 | -
DAPDC: Diaminopimelate decarboxylase | Meso-2,6-Diaminoheptanedioate + H+ -> CO2 + L-Lysine | cytosol | 4.1.1.20 | WP_090378101.1 | -
LYSDC: Lysine decarboxylase | H+ + L-Lysine -> 1,5-Diaminopentane + CO2 | cytosol | 4.1.1.18 | WP_090386691.1 | -